Starch and sucrose metabolism - Thalassovita mediterranea
KEGG pathway tmd00500
Organism: Thalassovita mediterranea (Prokaryotes > Bacteria > Alphaproteobacteria > Thalassovita)
Derived from the reference map by orthology, which does not show that the pathway is active here.
Class: Metabolism > Carbohydrate metabolism

[Reactions]
D-Glucose 1-phosphate => UDP-glucose. UTP + D-Glucose 1-phosphate <=> Diphosphate + UDP-glucose (R00289, EC 2.7.7.9). Catalysed by UTP--glucose-1-phosphate uridylyltransferase: galU (KUV46_00485).
D-Glucose 1-phosphate <=> D-Glucose 6-phosphate (R08639, EC 5.4.2.2). Catalysed by phosphomannomutase / phosphoglucomutase: KUV46_05685.
D-Glucose => D-Glucose 6-phosphate. ATP + D-Glucose <=> ADP + D-Glucose 6-phosphate (R00299, EC 2.7.1.2). Catalysed by glucokinase: KUV46_10615.
D-Glucose 6-phosphate <=> D-Fructose 6-phosphate (R00771, EC 5.3.1.9). Catalysed by glucose-6-phosphate isomerase: pgi (KUV46_15450).
UDP-glucose + D-Glucose 6-phosphate => alpha,alpha'-Trehalose 6-phosphate. UDP-glucose + alpha-D-Glucose 6-phosphate <=> UDP + alpha,alpha'-Trehalose 6-phosphate (R02737, EC 2.4.1.15). Catalysed by trehalose 6-phosphate synthase: KUV46_01550.
alpha,alpha'-Trehalose 6-phosphate => alpha,alpha-Trehalose. alpha,alpha'-Trehalose 6-phosphate + H2O <=> alpha,alpha-Trehalose + Orthophosphate (R02778, EC 3.1.3.12). Catalysed by trehalose 6-phosphate phosphatase: otsB (KUV46_01555).
Cellulose => Cellodextrin. Cellulose + H2O <=> Cellulose + Cellodextrin (R11307, EC 3.2.1.4). Catalysed by endoglucanase: KUV46_06595.
Cellodextrin <=> Cellobiose (R11308, EC 3.2.1.4). Catalysed by endoglucanase: KUV46_06595.
Maltose => D-Glucose. Maltose + H2O <=> 2 D-Glucose (R00028, EC 3.2.1.20). Catalysed by alpha-glucosidase: KUV46_10860.
Sucrose => D-Glucose + D-Fructose. Sucrose + H2O <=> D-Fructose + D-Glucose (R00801, EC 3.2.1.20). Catalysed by alpha-glucosidase: KUV46_10860.
D-Fructose => D-Fructose 6-phosphate. ATP + D-Fructose <=> ADP + D-Fructose 6-phosphate (R00760, EC 2.7.1.4). Catalysed by fructokinase: KUV46_10330.
